PSMC4: predicted functional interactions
Reactome functional interaction network. Organism: Homo sapiens.

PSMC4 has a predicted functional interaction (classifier score) with ECPAS (0.91), PSMB10 (0.93), PSMB11 (0.93), PSMB8 (0.99), PSMB9 (0.98), PSME2 (0.88), PSMF1 (0.91), RAD23A (0.95), RAD23B (0.92), SMURF1 (0.89), UBQLN1 (0.90), UBQLN2 (0.91), VCP (0.97), ZFAND2A (0.89), ZFAND2B (0.89).